L-serine biosynthesis in Megasphaera cerevisiae DSM 20462

Class: Amino-acid biosynthesis. Proteins placed by automatic annotation (unreviewed entries).

Sub-pathway: L-serine from 3-phospho-D-glycerate
Step 1 of 3: phosphoglycerate dehydrogenase (EC 1.1.1.95); 2-oxoglutarate reductase (EC 1.1.1.399). Genes: AB840_06630 (A0A0J6WVU0)
  (2R)-3-phosphoglycerate + NAD(+) = 3-phosphooxypyruvate + NADH + H(+) [RHEA:12641]
  (R)-2-hydroxyglutarate + NAD(+) = 2-oxoglutarate + NADH + H(+) [RHEA:49612]
Step 2 of 3: phosphoserine transaminase (EC 2.6.1.52). Genes: serC (AB840_06625, A0A0J6WXY9)
  O-phospho-L-serine + 2-oxoglutarate = 3-phosphooxypyruvate + L-glutamate [RHEA:14329]
  4-(phosphooxy)-L-threonine + 2-oxoglutarate = (R)-3-hydroxy-2-oxo-4-phosphooxybutanoate + L-glutamate [RHEA:16573]
